A KEGG organism pathway
Organism: Leptospira mayottensis (Prokaryotes > Bacteria > Spirochaetota > Leptospira)
The steps and any description are KEGG's general ones. This genome's genes are matched to them by orthology.

Reactions:
Delta7-Avenasterol => 5-Dehydroavenasterol. Delta7-Avenasterol + 2 Ferrocytochrome b5 + Oxygen + 2 H+ <=> 5-Dehydroavenasterol + 2 Ferricytochrome b5 + 2 H2O (R07486, EC 1.14.19.20). Catalysed by Delta7-sterol 5-desaturase: DPV73_10370.
Episterol => 5-Dehydroepisterol. Episterol + 2 Ferrocytochrome b5 + Oxygen + 2 H+ <=> 5-Dehydroepisterol + 2 Ferricytochrome b5 + 2 H2O (R07491, EC 1.14.19.20). Catalysed by Delta7-sterol 5-desaturase: DPV73_10370.
Lathosterol => 7-Dehydrocholesterol. Lathosterol + 2 Ferrocytochrome b5 + Oxygen + 2 H+ <=> 7-Dehydrocholesterol + 2 Ferricytochrome b5 + 2 H2O (R07215, EC 1.14.19.20). Catalysed by Delta7-sterol 5-desaturase: DPV73_10370.
Episterol => 5,7,24(28)-Ergostatrienol. Episterol + 2 Ferrocytochrome b5 + Oxygen + 2 H+ <=> 5,7,24(28)-Ergostatrienol + 2 Ferricytochrome b5 + 2 H2O (R07505). Catalysed by Delta7-sterol 5-desaturase: DPV73_10370.
Cholesterol ester => Cholesterol. Cholesterol ester + H2O <=> Cholesterol + Fatty acid (R01462, EC 3.1.1.13). Catalysed by lysosomal acid lipase/cholesteryl ester hydrolase: DPV73_07165.

Name of this pathway: Steroid biosynthesis - Leptospira mayottensis
KEGG pathway lmay00100
Class: Metabolism > Lipid metabolism
